Pathway: Phenylalanine metabolism - Tomitella fengzijianii
KEGG pathway toy00360
Organism: Tomitella fengzijianii (Prokaryotes > Bacteria > Actinomycetota > Tomitella)
Derived from the reference map by orthology, which does not show that the pathway is active here.
Class: Metabolism > Amino acid metabolism

Phenylacetate degradation, phenylaxetate => acetyl-CoA/succinyl-CoA (module M00878, partly present):
(1) Phenylacetic acid => Phenylacetyl-CoA. Reaction R02539. No gene is listed for this step.
(2) Phenylacetyl-CoA => 2-(1,2-Epoxy-1,2-dihydrophenyl)acetyl-CoA. Reaction R09838. No gene is listed for this step.
(3) 2-(1,2-Epoxy-1,2-dihydrophenyl)acetyl-CoA <=> 2-Oxepin-2(3H)-ylideneacetyl-CoA (R09837, EC 5.3.3.18). Catalysed by 2-(1,2-epoxy-1,2-dihydrophenyl)acetyl-CoA isomerase: FO059_15745.
(4) 2-Oxepin-2(3H)-ylideneacetyl-CoA => 3-Oxo-5,6-dehydrosuberyl-CoA semialdehyde. 2-Oxepin-2(3H)-ylideneacetyl-CoA + H2O <=> 3-Oxo-5,6-dehydrosuberyl-CoA semialdehyde (R09836, EC 3.3.2.12). Catalysed by oxepin-CoA hydrolase / 3-oxo-5,6-dehydrosuberyl-CoA semialdehyde dehydrogenase: paaZ (FO059_00830).
(5) 3-Oxo-5,6-dehydrosuberyl-CoA semialdehyde => 3-Oxo-5,6-dehydrosuberyl-CoA. 3-Oxo-5,6-dehydrosuberyl-CoA semialdehyde + NADP+ + H2O <=> 3-Oxo-5,6-dehydrosuberyl-CoA + NADPH + H+ (R09820, EC 1.2.1.91). Catalysed by oxepin-CoA hydrolase / 3-oxo-5,6-dehydrosuberyl-CoA semialdehyde dehydrogenase: paaZ.
(6) 3-Oxo-5,6-dehydrosuberyl-CoA => 5-Carboxy-2-pentenoyl-CoA. 3-Oxo-5,6-dehydrosuberyl-CoA + CoA <=> 5-Carboxy-2-pentenoyl-CoA + Acetyl-CoA (R09839, EC 2.3.1.223). Catalysed by 2-(1,2-epoxy-1,2-dihydrophenyl)acetyl-CoA isomerase: FO059_15745.
(7) 5-Carboxy-2-pentenoyl-CoA => (3S)-3-Hydroxyadipyl-CoA. 5-Carboxy-2-pentenoyl-CoA + H2O <=> (3S)-3-Hydroxyadipyl-CoA (R06942, EC 4.2.1.17). Catalysed by enoyl-CoA hydratase: FO059_05635, FO059_10155, FO059_11090.
(8) (3S)-3-Hydroxyadipyl-CoA => 3-Oxoadipyl-CoA. (3S)-3-Hydroxyadipyl-CoA + NAD+ <=> 3-Oxoadipyl-CoA + NADH + H+ (R06941, EC 1.1.1.157). Catalysed by 3-hydroxybutyryl-CoA dehydrogenase: FO059_04775, FO059_11990, FO059_14405.
(9) 3-Oxoadipyl-CoA => Succinyl-CoA. Reaction R00829. No gene is listed for this step.

Further reactions:
  trans-Cinnamate => cis-3-(3-Carboxyethenyl)-3,5-cyclohexadiene-1,2-diol. trans-Cinnamate + Oxygen + NADH + H+ <=> cis-3-(3-Carboxyethenyl)-3,5-cyclohexadiene-1,2-diol + NAD+ (R06783, EC 1.14.12.19). Catalysed by 3-phenylpropionate/trans-cinnamate dioxygenase ferredoxin reductase component: FO059_13030.
  2-Hydroxy-2,4-pentadienoate => 4-Hydroxy-2-oxopentanoate. 2-Hydroxy-2,4-pentadienoate + H2O <=> 4-Hydroxy-2-oxopentanoate (R02601, EC 4.2.1.80). Catalysed by 2-keto-4-pentenoate hydratase: FO059_00395.
  4-Hydroxy-2-oxopentanoate => Acetaldehyde. Acetaldehyde + Pyruvate <=> 4-Hydroxy-2-oxopentanoate (R00750, EC 4.1.3.39). Catalysed by 4-hydroxy 2-oxovalerate aldolase: dmpG (FO059_00405).
  Acetaldehyde <=> Acetyl-CoA. Acetaldehyde + CoA + NAD+ <=> Acetyl-CoA + NADH + H+ (R00228, EC 1.2.1.10). Catalysed by acetaldehyde dehydrogenase: FO059_00400.
  Phenylpropanoate => cis-3-(Carboxy-ethyl)-3,5-cyclo-hexadiene-1,2-diol. Phenylpropanoate + Oxygen + NADH + H+ <=> cis-3-(Carboxy-ethyl)-3,5-cyclo-hexadiene-1,2-diol + NAD+ (R06782, EC 1.14.12.19). Catalysed by 3-phenylpropionate/trans-cinnamate dioxygenase ferredoxin reductase component: FO059_13030.
  Phenylpyruvate <=> L-Phenylalanine. L-Phenylalanine + 2-Oxoglutarate <=> Phenylpyruvate + L-Glutamate (R00694, EC 2.6.1.9). Catalysed by histidinol-phosphate aminotransferase: hisC (FO059_02305), FO059_11550.
  D-Phenylalanine => Phenylpyruvate. D-Phenylalanine + H2O + Quinone <=> Phenylpyruvate + Ammonia + Hydroquinone (R01374, EC 1.4.5.1). Catalysed by D-amino-acid dehydrogenase: FO059_16860.
  Phenylacetaldehyde <=> Phenylacetic acid. Phenylacetaldehyde + NAD+ + H2O <=> Phenylacetic acid + NADH + H+ (R02536, EC 1.2.1.39). Catalysed by phenylacetaldehyde dehydrogenase: FO059_02240.
  2-Phenylacetamide => Phenylacetic acid. 2-Phenylacetamide + H2O <=> Phenylacetic acid + Ammonia (R02540, EC 3.5.1.4). Catalysed by amidase: FO059_02920, FO059_05960, FO059_09535, FO059_12660.
